L-methionine biosynthesis via de novo pathway in Geothermobacter hydrogeniphilus

Class: Amino-acid biosynthesis. Proteins placed by automatic annotation (unreviewed entries).

Sub-pathway: L-homoserine from L-aspartate
Step 1 of 3: aspartate kinase (EC 2.7.2.4). Genes: B5V00_03040 (A0A1X0YD54)
  L-aspartate + ATP = 4-phospho-L-aspartate + ADP [RHEA:23776]
Step 2 of 3: aspartate-semialdehyde dehydrogenase (EC 1.2.1.11). Genes: asd (B5V00_08830, A0A1X0Y3Z1)
  L-aspartate 4-semialdehyde + phosphate + NADP(+) = 4-phospho-L-aspartate + NADPH + H(+) [RHEA:24284]
Step 3 of 3: homoserine dehydrogenase (EC 1.1.1.3). Genes: B5V00_01540 (A0A1X0YEJ1)
  L-homoserine + NADP(+) = L-aspartate 4-semialdehyde + NADPH + H(+) [RHEA:15761]

Sub-pathway: O-acetyl-L-homoserine from L-homoserine
Step 1 of 1: homoserine O-acetyltransferase (EC 2.3.1.31). Genes: metXA (B5V00_15505, A0A1X0XPX7)
  L-homoserine + acetyl-CoA = O-acetyl-L-homoserine + CoA [RHEA:13701]
